# Protein homeostasis > ubiquitin-proteasome system > ubiquitin-fold protein conjugation > U-Box E3 ubiquitin ligase activities > group-III > E3 ubiquitin ligase *(PUB27)

Organism: Solanum tuberosum
Source: MapMan bin assignment (Mercator4 v7, UniTato)

Genes assigned to this bin (2):
- Soltu.DM.04G026330
- Soltu.DM.11G008300

Identifier: 19.2.2.10.3.1
Parent bin: Protein homeostasis > ubiquitin-proteasome system > ubiquitin-fold protein conjugation > U-Box E3 ubiquitin ligase activities > group-III
